NAD(+) biosynthesis in Micromonospora halophytica

Class: Cofactor biosynthesis. Proteins placed by automatic annotation (unreviewed entries).

Sub-pathway: iminoaspartate from L-aspartate (oxidase route)
Step 1 of 1: L-aspartate oxidase (EC 1.4.3.16). Genes: GA0070560_110140 (A0A1C5IF17)
  L-aspartate + O2 = iminosuccinate + H2O2 [RHEA:25876]

Sub-pathway: nicotinate D-ribonucleotide from nicotinate
Step 1 of 1: nicotinate phosphoribosyltransferase (EC 6.3.4.21). Genes: GA0070560_12465 (A0A1C5J909)
  5-phospho-alpha-D-ribose 1-diphosphate + nicotinate + ATP + H2O = nicotinate beta-D-ribonucleotide + ADP + phosphate + diphosphate [RHEA:36163]

Sub-pathway: quinolinate from L-kynurenine
Step 1 of 3: kynurenine 3-monooxygenase (EC 1.14.13.9). Genes: kmo (GA0070560_12166, A0A1C5J477)
  L-kynurenine + NADPH + O2 + H(+) = 3-hydroxy-L-kynurenine + NADP(+) + H2O [RHEA:20545]
Step 2 of 3: kynureninase (EC 3.7.1.3). Genes: kynU (GA0070560_108187, A0A1C5I7K2), kynU (GA0070560_12165, A0A1C5J466)
  3-hydroxy-L-kynurenine + H2O = 3-hydroxyanthranilate + L-alanine + H(+) [RHEA:25143]
  L-kynurenine + H2O = anthranilate + L-alanine + H(+) [RHEA:16813]
Step 3 of 3: 3-hydroxyanthranilate 3,4-dioxygenase (EC 1.13.11.6). Genes: nbaC (GA0070560_12173, A0A1C5J4C0)
  3-hydroxyanthranilate + O2 = (2Z,4Z)-2-amino-3-carboxymuconate 6-semialdehyde [RHEA:17953]

Sub-pathway: quinolinate from iminoaspartate
Step 1 of 1: quinolinate synthase (EC 2.5.1.72). Genes: nadA (GA0070560_102273, A0A1C5GXQ7)
  iminosuccinate + dihydroxyacetone phosphate = quinolinate + phosphate + 2 H2O + H(+) [RHEA:25888]

Sub-pathway: nicotinate D-ribonucleotide from quinolinate
Step 1 of 1: nicotinate-nucleotide diphosphorylase (carboxylating) (EC 2.4.2.19). Genes: GA0070560_110141 (A0A1C5IEZ3)
  nicotinate beta-D-ribonucleotide + CO2 + diphosphate = quinolinate + 5-phospho-alpha-D-ribose 1-diphosphate + 2 H(+) [RHEA:12733]

Sub-pathway: deamido-NAD(+) from nicotinate D-ribonucleotide
Step 1 of 1: nicotinate-nucleotide adenylyltransferase (EC 2.7.7.18). Genes: nadD (GA0070560_11989, A0A1C5J0E2)
  nicotinate beta-D-ribonucleotide + ATP + H(+) = deamido-NAD(+) + diphosphate [RHEA:22860]

Sub-pathway: NAD(+) from deamido-NAD(+) (L-Gln route)
Step 1 of 1: NAD(+) synthase (glutamine-hydrolyzing) (EC 6.3.5.1). Genes: nadE (GA0070560_102330, A0A1C5GYM4)
  deamido-NAD(+) + L-glutamine + ATP + H2O = L-glutamate + AMP + diphosphate + NAD(+) + H(+) [RHEA:24384]
